Phytoene biosynthesis in Mucor lusitanicus CBS 277.49

Class: Carotenoid biosynthesis. Proteins placed by automatic annotation (unreviewed entries).

Sub-pathway: all-trans-phytoene from geranylgeranyl diphosphate
Step 1 of 1: 15-cis-phytoene synthase (EC 2.5.1.32); lycopene beta-cyclase (EC 5.5.1.19). Genes: MUCCIDRAFT_154743 (A0A168PH34)
  2 (2E,6E,10E)-geranylgeranyl diphosphate = 15-cis-phytoene + 2 diphosphate [RHEA:34475]
  gamma-carotene = all-trans-beta-carotene [RHEA:32239]
  all-trans-lycopene = gamma-carotene [RHEA:32219]
